A KEGG organism pathway
Organism: Megasphaera elsdenii (Prokaryotes > Bacteria > other Bacillota > Megasphaera)
Projected from a reference pathway through KEGG orthologs, so not all of it need apply to this organism.

Reaction sequence 1:
(1) Pantothenate => D-4'-Phosphopantothenate. ATP + Pantothenate <=> ADP + D-4'-Phosphopantothenate (R03018, EC 2.7.1.33). Catalysed by type III pantothenate kinase: MELS_0136.
(2) D-4'-Phosphopantothenate => (R)-4'-Phosphopantothenoyl-L-cysteine. CTP + D-4'-Phosphopantothenate + L-Cysteine <=> CMP + Diphosphate + (R)-4'-Phosphopantothenoyl-L-cysteine (R04231, EC 6.3.2.5). Catalysed by phosphopantothenoylcysteine decarboxylase / phosphopantothenate---cysteine ligase: MELS_1765.
(3) (R)-4'-Phosphopantothenoyl-L-cysteine => Pantetheine 4'-phosphate. (R)-4'-Phosphopantothenoyl-L-cysteine <=> Pantetheine 4'-phosphate + CO2 (R03269, EC 4.1.1.36). Catalysed by phosphopantothenoylcysteine decarboxylase / phosphopantothenate---cysteine ligase: MELS_1765.
(4) Pantetheine 4'-phosphate <=> Dephospho-CoA. ATP + Pantetheine 4'-phosphate <=> Diphosphate + Dephospho-CoA (R03035, EC 2.7.7.3). Catalysed by pantetheine-phosphate adenylyltransferase: MELS_0950.
(5) Dephospho-CoA => CoA. ATP + Dephospho-CoA <=> ADP + CoA (R00130, EC 2.7.1.24). Catalysed by dephospho-CoA kinase: MELS_1396.

Reaction sequence 2 (genes listed for only part of it):
(1) L-Valine <=> 3-Methyl-2-oxobutanoic acid. L-Valine + 2-Oxoglutarate <=> 3-Methyl-2-oxobutanoic acid + L-Glutamate (R01214, EC 2.6.1.42). Catalysed by branched-chain amino acid aminotransferase: MELS_0586.
(2) 3-Methyl-2-oxobutanoic acid => 2-Dehydropantoate. 5,10-Methylenetetrahydrofolate + 3-Methyl-2-oxobutanoic acid + H2O <=> Tetrahydrofolate + 2-Dehydropantoate (R01226, EC 2.1.2.11). Catalysed by 3-methyl-2-oxobutanoate hydroxymethyltransferase: MELS_2168.
(3) 2-Dehydropantoate <=> (R)-Pantoate. (R)-Pantoate + NADP+ <=> 2-Dehydropantoate + NADPH + H+ (R02472, EC 1.1.1.169). Catalysed by 2-dehydropantoate 2-reductase: MELS_0748.
(4) New starting compound: L-Aspartate => beta-Alanine. Reaction R00489. No gene is listed for this step.
(5) (R)-Pantoate + beta-Alanine => Pantothenate. ATP + (R)-Pantoate + beta-Alanine <=> AMP + Diphosphate + Pantothenate (R02473, EC 6.3.2.1). Catalysed by pantoate--beta-alanine ligase: MELS_0523.

Further reactions:
- 3-Aminopropanal => beta-Alanine. 3-Aminopropanal + NAD+ + H2O <=> beta-Alanine + NADH + H+ (R00904, EC 1.2.1.3). Catalysed by aldehyde dehydrogenase (NAD+): MELS_1156, MELS_2160.
- CoA + Apo-[acyl-carrier protein] => Acyl-carrier protein + Adenosine 3',5'-bisphosphate. CoA + Apo-[acyl-carrier protein] <=> Adenosine 3',5'-bisphosphate + Acyl-carrier protein (R01625, EC 2.7.8.7). Catalysed by holo-[acyl-carrier protein] synthase: MELS_2093.
- Pyruvate => (S)-2-Acetolactate. (S)-2-Acetolactate + CO2 <=> 2 Pyruvate (R00226, EC 2.2.1.6). Catalysed by acetolactate synthase I/II/III large subunit: MELS_0316, MELS_0661, MELS_1133; acetolactate synthase I/III small subunit: MELS_0315, MELS_0660.
- (S)-2-Acetolactate => (R)-2,3-Dihydroxy-3-methylbutanoate. (R)-2,3-Dihydroxy-3-methylbutanoate + NADP+ <=> (S)-2-Acetolactate + NADPH + H+ (R04439, EC 1.1.1.86). Catalysed by ketol-acid reductoisomerase: MELS_0317, MELS_0662.
- (R)-2,3-Dihydroxy-3-methylbutanoate => 3-Methyl-2-oxobutanoic acid. (R)-2,3-Dihydroxy-3-methylbutanoate <=> 3-Methyl-2-oxobutanoic acid + H2O (R04441, EC 4.2.1.9). Catalysed by dihydroxy-acid dehydratase: MELS_0314.
- 5,6-Dihydrouracil => 3-Ureidopropionate. 5,6-Dihydrouracil + H2O <=> 3-Ureidopropionate (R02269, EC 3.5.2.2). Catalysed by dihydropyrimidinase: MELS_0606.
- Pantetheine => Pantetheine 4'-phosphate. ATP + Pantetheine <=> ADP + Pantetheine 4'-phosphate (R02971, EC 2.7.1.33). Catalysed by type III pantothenate kinase: MELS_0136.
- N-((R)-Pantothenoyl)-L-cysteine => (R)-4'-Phosphopantothenoyl-L-cysteine. ATP + N-((R)-Pantothenoyl)-L-cysteine <=> ADP + (R)-4'-Phosphopantothenoyl-L-cysteine (R04391, EC 2.7.1.33). Catalysed by type III pantothenate kinase: MELS_0136.

Name of this pathway: Pantothenate and CoA biosynthesis - Megasphaera elsdenii
KEGG pathway med00770
Class: Metabolism > Metabolism of cofactors and vitamins

Modules complete in this genome:
- Valine/isoleucine biosynthesis, pyruvate => valine / 2-oxobutanoate => isoleucine (M00019)
- Coenzyme A biosynthesis, pantothenate => CoA (M00120)
